Organism: Aquitalea aquatica. Proteins placed by automatic annotation (unreviewed entries).

Sub-pathway: L-glutamate 5-semialdehyde from L-glutamate
Step 1 of 2: glutamate 5-kinase (EC 2.7.2.11). Genes: proB (H2Z84_16270, A0A838YGT1)
  L-glutamate + ATP = L-glutamyl 5-phosphate + ADP [RHEA:14877]
Step 2 of 2: glutamate-5-semialdehyde dehydrogenase (EC 1.2.1.41). Genes: proA (H2Z84_15735, A0A838Y3D7)
  L-glutamate 5-semialdehyde + phosphate + NADP(+) = L-glutamyl 5-phosphate + NADPH + H(+) [RHEA:19541]

Sub-pathway: L-proline from L-glutamate 5-semialdehyde
Step 1 of 1: pyrroline-5-carboxylate reductase (EC 1.5.1.2). Genes: proC (H2Z84_07640, A0A838XZN6)
  L-proline + NAD(+) = (S)-1-pyrroline-5-carboxylate + NADH + 2 H(+) [RHEA:14105]
  L-proline + NADP(+) = (S)-1-pyrroline-5-carboxylate + NADPH + 2 H(+) [RHEA:14109]

Pathway: L-proline biosynthesis (amino-acid biosynthesis) in Aquitalea aquatica.
